Organism: Parasutterella excrementihominis YIT 11859. Proteins placed by automatic annotation (unreviewed entries).

Sub-pathway: 2-hydroxy-3-oxobutyl phosphate from D-ribulose 5-phosphate
Step 1 of 1: 3,4-dihydroxy-2-butanone-4-phosphate synthase (EC 4.1.99.12). Genes: ribB (HMPREF9439_00887, F3QIY7)
  D-ribulose 5-phosphate = (2S)-2-hydroxy-3-oxobutyl phosphate + formate + H(+) [RHEA:18457]

Sub-pathway: 5-amino-6-(D-ribitylamino)uracil from GTP
Step 2 of 4: diaminohydroxyphosphoribosylaminopyrimidine deaminase (EC 3.5.4.26); 5-amino-6-(5-phosphoribosylamino)uracil reductase (EC 1.1.1.193). Genes: HMPREF9439_02397 (F3QN66)
  2,5-diamino-6-hydroxy-4-(5-phosphoribosylamino)-pyrimidine + H2O + H(+) = 5-amino-6-(5-phospho-D-ribosylamino)uracil + NH4(+) [RHEA:21868]
  5-amino-6-(5-phospho-D-ribitylamino)uracil + NADP(+) = 5-amino-6-(5-phospho-D-ribosylamino)uracil + NADPH + H(+) [RHEA:17845]

Sub-pathway: riboflavin from 2-hydroxy-3-oxobutyl phosphate and 5-amino-6-(D-ribitylamino)uracil
Step 1 of 2: 6,7-dimethyl-8-ribityllumazine synthase (EC 2.5.1.78). Genes: ribH (HMPREF9439_02395, F3QN64)
  (2S)-2-hydroxy-3-oxobutyl phosphate + 5-amino-6-(D-ribitylamino)uracil = 6,7-dimethyl-8-(1-D-ribityl)lumazine + phosphate + 2 H2O + H(+) [RHEA:26152]

Pathway: riboflavin biosynthesis (cofactor biosynthesis) in Parasutterella excrementihominis YIT 11859.
